Glycolate biosynthesis in Dankookia rubra

Class: Organic acid metabolism. Proteins placed by automatic annotation (unreviewed entries).

Sub-pathway: glycolate from 2-phosphoglycolate
Step 1 of 1: phosphoglycolate phosphatase (EC 3.1.3.18). Genes: E2C06_29870 (A0A4R5Q7P7)
  2-phosphoglycolate + H2O = glycolate + phosphate [RHEA:14369]
